One subsystem of EMBL GEMs Oceanospirillum multiglobuliferum ATCC 33336, a genome-scale metabolic model of Oceanospirillum multiglobuliferum ATCC 33336: 10 reactions and 17 genes.
The model file names no subsystems; reactions are grouped by the subsystem or pathway that their identifiers have in BiGG, VMH, KEGG or MetaCyc, so a group may be only a fragment of its pathway.

1. Alanine racemase, EC 5.1.1.1
   L-Alanine <=> D-Alanine  (cytosol)
   Genes: WP_078746424.1

2. D-Amino acid dehydrogenase, EC 1.4.99.1
   D-Alanine + FAD + H2O => FADH2 + Ammonium + Pyruvate  (cytosol)
   Genes: WP_078744559.1 or WP_078746425.1

3. L-alanine transaminase, EC 2.6.1.2
   2-Oxoglutarate + L-Alanine <=> L-Glutamate + Pyruvate  (cytosol)
   Genes: WP_078743728.1 or WP_078745884.1

4. Aspartate transaminase, EC 2.6.1.1
   2-Oxoglutarate + L-Aspartate <=> L-Glutamate + Oxaloacetate  (cytosol)
   Genes: WP_078744724.1 or WP_078745227.1 or WP_078745269.1 or WP_078745951.1 or WP_078746144.1 or WP_078746337.1 or WP_078746577.1

5. E L-alanine-alpha-keto acid aminotransferase, EC 2.6.1.12
   L-Alanine + Oxaloacetate <=> L-Aspartate + Pyruvate  (cytosol)
   Genes: WP_078746354.1

6. L-aspartate oxidase, EC 1.4.3.2
   L-Aspartate + H2O + O2 => Hydrogen peroxide + Ammonium + Oxaloacetate  (cytosol)
   Genes: WP_078743751.1

7. L-aspartase, EC 4.3.1.1
   L-Aspartate => Fumarate + Ammonium  (cytosol)
   Genes: WP_078746152.1

8. Aspartate semialdehyde dehydrogenase  irreversible, EC 1.2.1.11
   4-Phospho-L-aspartate + H+ + NADPH => L-Aspartate 4-semialdehyde + NADP+ + Phosphate  (cytosol)
   Genes: WP_078744111.1

9. L-asparaginase, EC 3.5.1.38
   L-Asparagine + H2O => L-Aspartate + Ammonium  (cytosol)
   Genes: WP_078746153.1

10. L-asparaginase, EC 3.5.1.38
   L-Asparagine + H2O => L-Aspartate + Ammonium  (periplasm)
   Genes: WP_078746153.1

Genes: WP_078746424.1, WP_078743728.1, WP_078745884.1, WP_078744111.1, WP_078746153.1, WP_078743751.1, WP_078746152.1, WP_078744724.1, WP_078745227.1, WP_078745269.1, WP_078745951.1, WP_078746144.1, WP_078746337.1, WP_078746577.1, WP_078746354.1, WP_078744559.1, WP_078746425.1

Subsystem: Alanine and Aspartate Metabolism